Gluconeogenesis in Spiractinospora alimapuensis VN6-2

Genome GCF_018437505.1 (Actinomycetota); 3 of 6 orthologous groups present.

- PpsA, Phosphoenolpyruvate synthase/pyruvate phosphate dikinase (COG0574; EC 2.7.9.1;EC 2.7.9.2): J4H86_RS00950 (WP_236541298.1, 825 aa), J4H86_RS01840 (WP_236541453.1, 817 aa), J4H86_RS02855 (WP_236541774.1, 874 aa), J4H86_RS07620 (WP_236542803.1, 895 aa), J4H86_RS15170 (WP_236538271.1, 854 aa), J4H86_RS18840 (WP_236539159.1, 866 aa), J4H86_RS19025 (WP_236539207.1, 418 aa)
  pyruvate + phosphate + ATP = phosphoenolpyruvate + AMP + diphosphate + H(+); pyruvate + ATP + H2O = phosphoenolpyruvate + AMP + phosphate + 2 H(+)
- PckG, Phosphoenolpyruvate carboxykinase, GTP-dependent (COG1274; EC 4.1.1.32): J4H86_RS24860 (WP_236540749.1, 611 aa)
  oxaloacetate + GTP = phosphoenolpyruvate + GDP + CO2
- SuhB, Archaeal fructose-1,6-bisphosphatase (COG0483; EC 3.1.3.11): J4H86_RS00540 (WP_236543841.1, 257 aa), J4H86_RS06985 (WP_236542691.1, 276 aa), J4H86_RS10100 (WP_236543253.1, 268 aa)
  beta-D-fructose 1,6-bisphosphate + H2O = beta-D-fructose 6-phosphate + phosphate
Not found in this genome: PckA (COG1866), Fbp (COG0158), FbpC (COG3855)
